EMBL GEMs Vibrio vulnificus CECT 4999: Murein Recycling
Organism: Vibrio vulnificus CECT 4999
33 reactions and 27 genes.
The model file names no subsystems; reactions are grouped by the subsystem or pathway that their identifiers have in BiGG, VMH, KEGG or MetaCyc, so a group may be only a fragment of its pathway.

1. L-alanyl-gamma-L-glutamate peptidase (LALGP), EC 3.4.13.18
   L-alanine-L-glutamate + H2O => L-Alanine + L-Glutamate  (cytosol)
   Genes: WP_039449251.1

2. Murein D,D-endopeptidase (murein3px4p) (periplasm) (MDDEP2pp)
   H2O + Two disacharide linked murein units, tripeptide crosslinked tetrapeptide (A2pm->D-ala) (middle of chain) => Two linked disacharide tetrapeptide and tripeptide murein units (uncrosslinked, middle of chain)  (periplasm)
   Genes: WP_038964716.1 or WP_039449992.1

3. Murein lytic transglycosylase (murein4p3p) (periplasm) (MLTGY2pp)
   Two linked disacharide tetrapeptide and tripeptide murein units (uncrosslinked, middle of chain) => N-Acetyl-D-glucosamine(anhydrous)N-Acetylmuramyl-tripeptide + N-Acetyl-D-glucosamine(anhydrous)N-Acetylmuramyl-tetrapeptide  (periplasm)
   Genes: WP_011151002.1 or WP_026050422.1 or WP_038941486.1 or WP_039446979.1 or WP_039447794.1 or WP_039450211.1

4. N-Acetyl-D-glucosamine(anhydrous)N-Acetylmuramyl-tripeptide amidase (periplasm) (AGM3PApp)
   N-Acetyl-D-glucosamine(anhydrous)N-Acetylmuramyl-tripeptide + H2O => L-alanine-D-glutamate-meso-2,6-diaminoheptanedioate + N-Acetyl-D-glucosamine(anhydrous)N-Acetylmuramic acid  (periplasm)
   Genes: WP_039450050.1

5. Tripeptide (LalaDgluMdap) transport via ABC system (periplasm) (3PEPTabcpp)
   ATP [cytosol] + H2O [cytosol] + L-alanine-D-glutamate-meso-2,6-diaminoheptanedioate [periplasm] => L-alanine-D-glutamate-meso-2,6-diaminoheptanedioate [cytosol] + ADP [cytosol] + H+ [cytosol] + Phosphate [cytosol]
   Genes: WP_011080884.1 and WP_011149919.1 and WP_013572108.1 and WP_017428878.1 and WP_017790686.1

6. UDP-N-acetylmuramate:L-alanyl-gamma-D-glutamyl-meso-diaminopimelate ligase (UM3PL)
   L-alanine-D-glutamate-meso-2,6-diaminoheptanedioate + ATP + UDP-N-acetylmuramate => ADP + H+ + Phosphate + UDP-N-acetylmuramoyl-L-alanyl-D-gamma-glutamyl-meso-2,6-diaminopimelate  (cytosol)
   Genes: WP_039449638.1

7. GlcNAc-anhMurNAc transport in via proton symport (periplasm) (AGMt2pp)
   N-Acetyl-D-glucosamine(anhydrous)N-Acetylmuramic acid [periplasm] + H+ [periplasm] => N-Acetyl-D-glucosamine(anhydrous)N-Acetylmuramic acid [cytosol] + H+ [cytosol]
   Genes: WP_039447018.1

8. N-Acetyl-D-glucosamine(anhydrous)N-Acetylmuramyl beta -1,4-N-acetylglucosaminidase (AGMH)
   N-Acetyl-D-glucosamine(anhydrous)N-Acetylmuramic acid + H2O => N-Acetyl-D-glucosamine + 1,6-anhydrous-N-Acetylmuramate  (cytosol)
   Genes: WP_039450223.1

9. N-acetylglucosamine kinase (ACGAMK), EC 2.7.1.59
   N-Acetyl-D-glucosamine + ATP => N-Acetyl-D-glucosamine 6-phosphate + ADP + H+  (cytosol)
   Genes: WP_038940853.1

10. 1,6-anhydrous-N-Acetylmuramate kinase (ANHMK)
   1,6-anhydrous-N-Acetylmuramate + ATP + H2O => N-acetylmuramate 6-phosphate + ADP + H+  (cytosol)
   Genes: WP_086467253.1

11. GlcNAc-anhMurNAc tripeptide transport in via proton symport (periplasm) (AGM3Pt2pp)
   N-Acetyl-D-glucosamine(anhydrous)N-Acetylmuramyl-tripeptide [periplasm] + H+ [periplasm] => N-Acetyl-D-glucosamine(anhydrous)N-Acetylmuramyl-tripeptide [cytosol] + H+ [cytosol]
   Genes: WP_039447018.1

12. N-Acetyl-D-glucosamine(anhydrous)N-Acetylmuramyl-tripeptide amidase (AGM3PA)
   N-Acetyl-D-glucosamine(anhydrous)N-Acetylmuramyl-tripeptide + H2O => L-alanine-D-glutamate-meso-2,6-diaminoheptanedioate + N-Acetyl-D-glucosamine(anhydrous)N-Acetylmuramic acid  (cytosol)
   Genes: WP_039448916.1

13. N-Acetyl-D-glucosamine(anhydrous)N-Acetylmuramyl-tripeptide beta -1,4-N-acetylglucosaminidase (AGM3PH)
   N-Acetyl-D-glucosamine(anhydrous)N-Acetylmuramyl-tripeptide + H2O => N-Acetyl-D-glucosamine + 1,6-anhydrous-N-Acetylmuramyl-tripeptide  (cytosol)
   Genes: WP_039450223.1

14. Anhydrous-N-Acetylmuramyl-tripeptide amidase (AM3PA)
   1,6-anhydrous-N-Acetylmuramyl-tripeptide + H2O => L-alanine-D-glutamate-meso-2,6-diaminoheptanedioate + 1,6-anhydrous-N-Acetylmuramate  (cytosol)
   Genes: WP_039448916.1

15. N-Acetyl-D-glucosamine(anhydrous)N-Acetylmuramyl-tetrapeptide amidase (periplasm) (AGM4PApp)
   N-Acetyl-D-glucosamine(anhydrous)N-Acetylmuramyl-tetrapeptide + H2O => L-alanine-D-glutamate-meso-2,6-diaminoheptanedioate-D-alanine + N-Acetyl-D-glucosamine(anhydrous)N-Acetylmuramic acid  (periplasm)
   Genes: WP_039450050.1

16. Tetrapeptide (LalaDgluMdapDala) transport via ABC system (periplasm) (4PEPTabcpp)
   ATP [cytosol] + H2O [cytosol] + L-alanine-D-glutamate-meso-2,6-diaminoheptanedioate-D-alanine [periplasm] => L-alanine-D-glutamate-meso-2,6-diaminoheptanedioate-D-alanine [cytosol] + ADP [cytosol] + H+ [cytosol] + Phosphate [cytosol]
   Genes: WP_011080884.1 and WP_011149919.1 and WP_013572108.1 and WP_017428878.1 and WP_017790686.1

17. Tetrapeptide L,D-carboxypeptidase (4PCP)
   L-alanine-D-glutamate-meso-2,6-diaminoheptanedioate-D-alanine + H2O => L-alanine-D-glutamate-meso-2,6-diaminoheptanedioate + D-Alanine  (cytosol)
   Genes: WP_039447489.1

18. UDP-N-acetylmuramate:L-alanyl-gamma-D-glutamyl-meso-diaminopimelate-D-alanine ligase (UM4PL)
   L-alanine-D-glutamate-meso-2,6-diaminoheptanedioate-D-alanine + ATP + UDP-N-acetylmuramate => ADP + H+ + Phosphate + UDP-N-acetylmuramoyl-L-alanyl-D-gamma-glutamyl-meso-2,6-diaminopimelate-D-alanine  (cytosol)
   Genes: WP_039449638.1

19. UDP-N-acetylmuramoyl-L-alanyl-D-gamma-glutamyl-meso-2,6-diaminopimelate-D-alanine L,D-carboxypeptidase (UM4PCP)
   H2O + UDP-N-acetylmuramoyl-L-alanyl-D-gamma-glutamyl-meso-2,6-diaminopimelate-D-alanine => D-Alanine + UDP-N-acetylmuramoyl-L-alanyl-D-gamma-glutamyl-meso-2,6-diaminopimelate  (cytosol)
   Genes: WP_039447489.1

20. GlcNAc-anhMurNAc tetrapeptide transport in via proton symport (periplasm) (AGM4Pt2pp)
   N-Acetyl-D-glucosamine(anhydrous)N-Acetylmuramyl-tetrapeptide [periplasm] + H+ [periplasm] => N-Acetyl-D-glucosamine(anhydrous)N-Acetylmuramyl-tetrapeptide [cytosol] + H+ [cytosol]
   Genes: WP_039447018.1

21. N-Acetyl-D-glucosamine(anhydrous)N-Acetylmuramyl-tetrapeptide amidase (AGM4PA)
   N-Acetyl-D-glucosamine(anhydrous)N-Acetylmuramyl-tetrapeptide + H2O => L-alanine-D-glutamate-meso-2,6-diaminoheptanedioate-D-alanine + N-Acetyl-D-glucosamine(anhydrous)N-Acetylmuramic acid  (cytosol)
   Genes: WP_039448916.1

22. N-Acetyl-D-glucosamine(anhydrous)N-Acetylmuramyl-tetrapeptide L,D-carboxypeptidase (AGM4PCP)
   N-Acetyl-D-glucosamine(anhydrous)N-Acetylmuramyl-tetrapeptide + H2O => D-Alanine + N-Acetyl-D-glucosamine(anhydrous)N-Acetylmuramyl-tripeptide  (cytosol)
   Genes: WP_039447489.1

23. N-Acetyl-D-glucosamine(anhydrous)N-Acetylmuramyl-tetrapeptide beta -1,4-N-acetylglucosaminidase (AGM4PH)
   N-Acetyl-D-glucosamine(anhydrous)N-Acetylmuramyl-tetrapeptide + H2O => N-Acetyl-D-glucosamine + 1,6-anhydrous-N-Acetylmuramyl-tetrapeptide  (cytosol)
   Genes: WP_039450223.1

24. Anhydrous-N-Acetylmuramyl-tetrapeptide amidase (AM4PA)
   1,6-anhydrous-N-Acetylmuramyl-tetrapeptide + H2O => L-alanine-D-glutamate-meso-2,6-diaminoheptanedioate-D-alanine + 1,6-anhydrous-N-Acetylmuramate  (cytosol)
   Genes: WP_039448916.1

25. Anhydrous-N-Acetylmuramyl-tetrapeptide L,D-carboxypeptidase (AM4PCP)
   1,6-anhydrous-N-Acetylmuramyl-tetrapeptide + H2O => D-Alanine + 1,6-anhydrous-N-Acetylmuramyl-tripeptide  (cytosol)
   Genes: WP_039447489.1

26. Murein D,D-endopeptidase (murein5px4p) (periplasm) (MDDEP3pp)
   H2O + Two disacharide linked murein units, pentapeptide crosslinked tetrapeptide (A2pm->D-ala) (middle of chain) => Two linked disacharide pentapeptide and tetrapeptide murein units (uncrosslinked, middle of chain)  (periplasm)
   Genes: WP_038964716.1 or WP_039449992.1

27. Murein D,D-endopeptidase (murein4px4px4p) (periplasm) (MDDEP4pp)
   H2O + Three disacharide linked murein units (tetrapeptide crosslinked tetrapeptide (A2pm->D-ala) & tetrapeptide corsslinked tetrapeptide (A2pm->D-ala)) (middle of chain) => Three disacharide linked murein units (tetrapeptide crosslinked tetrapeptide (A2pm->D-ala), one uncrosslinked tetrapaptide) (middle of chain)  (periplasm)
   Genes: WP_038964716.1 or WP_039449992.1

28. Murein lytic transglycosylase (murein4px4p4p) (periplasm) (MLTGY4pp)
   Three disacharide linked murein units (tetrapeptide crosslinked tetrapeptide (A2pm->D-ala), one uncrosslinked tetrapaptide) (middle of chain) => N-Acetyl-D-glucosamine(anhydrous)N-Acetylmuramyl-tetrapeptide + Two disacharide linked murein units, tetrapeptide corsslinked tetrapeptide (A2pm->D-ala) (middle of chain)  (periplasm)
   Genes: WP_011151002.1 or WP_026050422.1 or WP_038941486.1 or WP_039446979.1 or WP_039447794.1 or WP_039450211.1

29. Murein D,D-endopeptidase (murein4px4p) (periplasm) (MDDEP1pp)
   H2O + Two disacharide linked murein units, tetrapeptide corsslinked tetrapeptide (A2pm->D-ala) (middle of chain) => Two linked disacharide tetrapeptide murein units (uncrosslinked, middle of chain)  (periplasm)
   Genes: WP_038964716.1 or WP_039449992.1

30. Murein lytic transglycosylase (murein4p4p) (periplasm) (MLTGY1pp)
   Two linked disacharide tetrapeptide murein units (uncrosslinked, middle of chain) => 2 N-Acetyl-D-glucosamine(anhydrous)N-Acetylmuramyl-tetrapeptide  (periplasm)
   Genes: WP_011151002.1 or WP_026050422.1 or WP_038941486.1 or WP_039446979.1 or WP_039447794.1 or WP_039450211.1

31. Murein L,D-endopeptidase (murein3px3p) (periplasm) (MLDEP1pp)
   H2O + Two disacharide linked murein units, tripeptide crosslinked tripeptide (A2pm->A2pm) (middle of chain) => Two linked disacharide tripeptide murein units (uncrosslinked, middle of chain)  (periplasm)
   Genes: WP_017422444.1 or WP_026050190.1 or WP_039448936.1 or WP_039450478.1 or WP_039450933.1

32. Murein lytic transglycosylase (murein3p3p) (periplasm) (MLTGY3pp)
   Two linked disacharide tripeptide murein units (uncrosslinked, middle of chain) => 2 N-Acetyl-D-glucosamine(anhydrous)N-Acetylmuramyl-tripeptide  (periplasm)
   Genes: WP_011151002.1 or WP_026050422.1 or WP_038941486.1 or WP_039446979.1 or WP_039447794.1 or WP_039450211.1

33. Murein L,D-endopeptidase (murein5px3p) (periplasm) (MLDEP2pp)
   H2O + Two disacharide linked murein units, pentapeptide corsslinked tripeptide (A2pm->A2pm) (middle of chain) => Two linked disacharide pentapeptide and tripeptide murein units (uncrosslinked, middle of chain)  (periplasm)
   Genes: WP_017422444.1 or WP_026050190.1 or WP_039448936.1 or WP_039450478.1 or WP_039450933.1